Carbohydrate-active enzymes of one genome, by CAZy family (locus or protein name [GenBank protein]).
Glycoside Hydrolases (GH) in 30 proteins; GlycosylTransferases (GT) in 27 proteins; Polysaccharide Lyases (PL) in 10 proteins; Carbohydrate Esterases (CE) in 1 proteins; Carbohydrate-Binding Modules (CBM) in 10 proteins

GH1 (2): BCV28_16750 [XNH23270.1]; BCV28_18005 [XNH23485.1]
GH2 (2): BCV28_12775 [XNH20655.1]; BCV28_11290 [XNH20390.1]
GH9 (1): BCV28_10815 [XNH20307.1]
GH13 (5): BCV28_08090 [XNH19896.1]; BCV28_15305 [XNH23036.1]; BCV28_15690 [XNH23100.1]; BCV28_11570 (TreC) [XNH20436.1]; BCV28_16440 [XNH23220.1]
GH18+CBM5 (1): BCV28_17840 [XNH23459.1]
GH20 (2): BCV28_04080 [XNH21723.1]; BCV28_10805 [XNH20305.1]
GH23 (2): BCV28_04580 (MltF) [XNH21789.1]; BCV28_10105 (MltC) [XNH20195.1]
GH23+CBM50+CBM50+CBM50 (1): BCV28_11795 [XNH20479.1]
GH32 (1): BCV28_18320 [XNH23539.1]
GH36 (2): BCV28_11255 [XNH20384.1]; BCV28_12790 [XNH20657.1]
GH38 (1): BCV28_21875 (MngB) [XNH22898.1]
GH73 (1): BCV28_03865 (FlgJ) [XNH21686.1]
GH77 (1): BCV28_16335 (MalQ) [XNH23205.1]
GH94 (1): BCV28_10800 [XNH20304.1]
GH102 (1): BCV28_04495 (MltA) [XNH21777.1]
GH103 (1): BCV28_12355 [XNH20583.1]
GHnc (2): BCV28_00120 [XNH21053.1]; BCV28_10570 [XNH20263.1]
GT1 (3): BCV28_05965 [XNH22017.1]; BCV28_06945 (fragment) [XNH22162.1]; BCV28_06940 (PssE) [XNH22161.1]
GT2 (6): BCV28_04005 [XNH21711.1]; BCV28_00405 [XNH21106.1]; BCV28_03195 [XNH21578.1]; BCV28_16580 [XNH23242.1]; BCV28_11230 [XNH20380.1]; BCV28_07165 [XNH22201.1]
GT4 (4): BCV28_00375 [XNH21100.1]; BCV28_07160 [XNH22200.1]; BCV28_03200 [XNH21579.1]; BCV28_00400 [XNH21105.1]
GT5 (1): BCV28_13300 (GlgA) [XNH20747.1]
GT19 (1): BCV28_11750 (LpxB) [XNH20470.1]
GT25 (1): BCV28_07195 [XNH22206.1]
GT28 (1): BCV28_05640 (MurG) [XNH21961.1]
GT30 (1): BCV28_07175 (WaaA) [XNH22203.1]
GT35 (1): BCV28_16340 [XNH23206.1]
GT51 (2): BCV28_09245 [XNH20069.1]; BCV28_10750 (MrcB) [XNH20296.1]
GT119 (2): BCV28_04340 (RodA) [XNH21753.1]; BCV28_05645 (FtsW) [XNH21962.1]
GT121 (2): BCV28_07110 [XNH22193.1]; BCV28_00380 [XNH21101.1]
GTnc (2): BCV28_06985 (PseG) (fragment) [XNH22170.1]; BCV28_00390 [XNH21103.1]
PL6 (1): BCV28_14435 [XNH20934.1]
PL7 (3): BCV28_14380 [XNH20926.1]; BCV28_21900 [XNH22901.1]; BCV28_04640 [XNH21800.1]
PL7+PL7 (1): BCV28_14360 [XNH20922.1]
PL15 (2): BCV28_00945 [XNH21198.1]; BCV28_14345 [XNH20920.1]
PL17 (2): BCV28_14280 [XNH20909.1]; BCV28_14285 [XNH20910.1]
CE4 (1): BCV28_18160 (PuuE) [XNH23510.1]
CBM5+GH19 (1): BCV28_04830 [XNH21834.1]
CBM32+PL7 (1): BCV28_14365 [XNH20923.1]
CBM41+CBM48+GH13 (1): BCV28_16445 (PulA) [XNH23598.1]
CBM48+GH13 (1): BCV28_16460 (GlgX) [XNH23221.1]
CBM50 (2): BCV28_10445 (NlpD) [XNH20252.1]; BCV28_07830 [XNH19848.1]
CBM50+CBM50+CBM50 (1): BCV28_06665 [XNH22131.1]

Name of this entry: Vibrio cyclitrophicus 10N.286.55.A5.